# Magnaporthiopsis poae ATCC 64411 (Magpo1)

Carbohydrate-active enzymes of this genome, by CAZy family (JGI protein ids).
Taxonomy ID: 644358
Lineage: cellular organisms; Eukaryota; Opisthokonta; Fungi; Dikarya; Ascomycota; saccharomyceta; Pezizomycotina; leotiomyceta; sordariomyceta; Sordariomycetes; Sordariomycetidae; Magnaporthales; Magnaporthaceae; Magnaporthiopsis; Magnaporthiopsis poae
PMID: 26416668
Glycoside Hydrolases (GH) in 263 proteins; GlycosylTransferases (GT) in 93 proteins; Polysaccharide Lyases (PL) in 8 proteins; Carbohydrate Esterases (CE) in 31 proteins; Auxiliary Activitys (AA) in 85 proteins; Carbohydrate-Binding Modules (CBM) in 70 proteins

GH1 (2): 7600; 9691
GH2 (9): 2287; 8462; 3211; 8807; 7656; 7571; 2135; 5253; 11264
GH3 (16): 3554; 11822; 8425; 7586; 6787; 4453; 8269; 11960; 10095; 12276; 8555; 1606; 3553; 9999; 8353; 7585
GH5 (11): 11220; 1358; 6778; 2404; 9515; 2535; 486; 11745; 11221; 1507; 7158
GH6 (2): 5275; 3828
GH7 (5): 1348; 10087; 2437; 1558; 2127
GH7+CBM1 (1): 7132
GH10 (7): 2416; 12238; 4312; 484; 7414; 11686; 1513
GH10+CBM1 (1): 12255
GH11 (2): 2593; 7273
GH12 (2): 7123; 4557
GH13 (6): 2388; 3921; 11173; 4455; 7329; 7330
GH13+GH133 (1): 4101
GH15 (1): 5766
GH15+CBM20 (1): 3545
GH16 (14): 4676; 4287; 11977; 11213; 5730; 579; 7237; 8603; 4635; 8759; 5315; 8506; 8730; 7053
GH16+CBM18 (1): 2552
GH17 (6): 11814; 5254; 154; 7116; 2003; 5296
GH18 (13): 7489; 9894; 175; 11868; 1593; 1277; 10545; 1446; 2450; 7251; 10529; 5719; 6487
GH18+CBM18 (1): 7376
GH20 (3): 2664; 8410; 12227
GH27 (3): 12244; 3250; 12245
GH27+CBMnc (1): 2914
GH28 (2): 6087; 3836
GH29 (2): 1911; 8762
GH30 (2): 183; 11411
GH31 (4): 8696; 2502; 2925; 3145
GH32 (2): 3180; 11749
GH33 (1): 2915
GH35 (2): 9799; 11719
GH36 (3): 2302; 9663; 10547
GH37 (2): 6669; 429
GH38 (2): 1172; 7242
GH39 (1): 1912
GH43 (10): 8776; 3946; 2880; 2485; 9060; 3249; 2274; 11514; 12079; 1985
GH43+CBM35 (1): 9811
GH43+CBM42 (1): 2618
GH43+CBM6 (2): 6008; 6007
GH43+CBM91 (2): 4208; 8084
GH43+GH43 (1): 12277
GH45 (3): 9881; 7498; 2164
GH47 (9): 11947; 4178; 9868; 6776; 10355; 1870; 3755; 5834; 6583
GH51 (2): 6136; 2825
GH53 (1): 2765
GH55 (10): 9049; 8863; 9003; 8986; 8985; 10409; 8520; 4690; 1225; 10739
GH62 (1): 8632
GH63 (2): 7522; 9116
GH64 (2): 6221; 578
GH67 (1): 10776
GH71+CBM24 (1): 4142
GH72 (3): 642; 3121; 8531
GH72+CBM43 (2): 2951; 6845
GH74 (1): 8461
GH76 (12): 2775; 3004; 1011; 12124; 10624; 1185; 1918; 4759; 1896; 2006; 1895; 8304
GH78 (2): 7603; 10960
GH79 (3): 5483; 5482; 7598
GH81 (3): 3535; 3762; 4222
GH88 (1): 3261
GH92 (7): 7184; 972; 7857; 8812; 10422; 2940; 5538
GH93 (1): 3296
GH94 (1): 11408
GH95 (2): 7147; 8954
GH105 (2): 5974; 4445
GH115 (2): 5412; 7244
GH125 (3): 5728; 884; 8997
GH128 (2): 1311; 11600
GH131+CBM1 (1): 3829
GH132 (2): 1778; 9474
GH141 (1): 4138
GH146 (3): 7458; 7182; 11259
GH154 (1): 3260
GHnc (13): 2139; 5959; 11896; 4609; 1477; 633; 9948; 1551; 11614; 4555; 5953; 6333; 6065
GT1 (12): 9985; 11668; 6354; 5507; 6486; 11219; 1410; 11376; 12086; 3870; 1411; 10801
GT2 (12): 456; 1412; 1107; 1537; 2719; 2202; 1643; 530; 10685; 1823; 10746; 8204
GT3 (1): 8540
GT4 (5): 6226; 1585; 9016; 11382; 801
GT8 (3): 10770; 10646; 11967
GT15 (4): 10231; 4091; 9528; 2818
GT17 (3): 427; 426; 6144
GT20 (4): 6042; 6043; 2510; 6338
GT21 (1): 6712
GT22 (5): 310; 8840; 311; 10889; 7044
GT24 (1): 4249
GT25 (1): 193
GT31 (2): 11344; 4006
GT32 (4): 4556; 4295; 8227; 7569
GT33 (1): 8875
GT34 (2): 5732; 11568
GT35 (1): 7755
GT39 (3): 2060; 5782; 11520
GT41 (1): 6604
GT48 (1): 7114
GT55 (1): 2900
GT57 (3): 10828; 6984; 10829
GT58 (1): 1404
GT59 (1): 1421
GT61 (1): 12120
GT62 (2): 11898; 5737
GT66 (1): 9248
GT69 (3): 4790; 7920; 8466
GT71 (2): 5944; 1493
GT76 (1): 10367
GT90 (4): 4028; 8356; 7774; 2426
GT139 (1): 2004
GTnc (5): 5544; 4678; 5300; 9382; 6599
PL1 (3): 10125; 7863; 12143
PL3 (1): 7674
PL4 (1): 1609
PL20 (1): 4508
PL26 (1): 4180
PL42 (1): 7700
CE1 (2): 8114; 2950
CE2 (1): 8230
CE3 (3): 2392; 10605; 7862
CE4 (4): 6351; 11089; 1440; 4121
CE5 (10): 1244; 1266; 2819; 12100; 7386; 815; 3861; 12253; 5413; 8066
CE8 (1): 4770
CE9 (1): 8554
CE12 (2): 9477; 1934
CE15 (1): 2766
CE16 (1): 870
CEnc (3): 217; 3295; 2802
AA1 (13): 2377; 10273; 8973; 11756; 7825; 4454; 8589; 10306; 4599; 5989; 4488; 8464; 8792
AA2 (3): 11420; 6840; 2299
AA3 (19): 8884; 8733; 2887; 248; 1274; 12268; 1904; 8885; 12111; 11717; 11397; 8949; 280; 1379; 4478; 4079; 2018; 8952; 828
AA5 (3): 3092; 9537; 7654
AA6 (3): 9622; 9621; 9623
AA7 (2): 7119; 1307
AA8 (3): 1301; 7349; 1302
AA8+AA12 (1): 1181
AA8+AA3 (2): 5289; 12139
AA8+AA3+CBM1 (1): 5895
AA9 (16): 4261; 7790; 12135; 8716; 3279; 5377; 2831; 8487; 12144; 9791; 9907; 11701; 5291; 2832; 4182; 6976
AA9+CBM1 (5): 5501; 3204; 7380; 1725; 3830
AA9+CBM18 (1): 550
AA11 (3): 3963; 6733; 2398
AA12 (3): 7022; 8054; 9052
AA16 (3): 10117; 9027; 12150
CBM1 (1): 12192
CBM1+CE16 (1): 1913
CBM1+GH6 (1): 7464
CBM18 (3): 8691; 12155; 7676
CBM18+CBM18 (3): 1894; 6061; 8984
CBM18+CBM18+GH18 (1): 2161
CBM18+CE4 (1): 1374
CBM18+GH16 (1): 2814
CBM18+GH18 (3): 7831; 9822; 11780
CBM21 (1): 12164
CBM24 (1): 11744
CBM35+GH26 (1): 4412
CBM48 (2): 3781; 2846
CBM48+GH13 (1): 703
CBM50 (5): 7979; 8387; 10691; 11740; 1548
CBM50+CBM18+GH18 (1): 8055
CBM50+CBM50 (4): 6358; 2843; 6032; 12060
CBM50+CBM50+CBM50 (4): 11779; 7832; 3874; 12291
CBM50+CBM50+CBM50+CBM18+GH18 (1): 2904
CBM50+CBM50+CBM50+CBM50 (1): 8058
CBM50+CBM50+CBM50+CBM50+CBM50 (1): 8057
CBM50+CBM50+GH18 (2): 3878; 12293
CBM52 (1): 11043
CBM63 (1): 1443
CBM67+GH78 (1): 3747
CBM91 (1): 2881
CBMnc (1): 7005